Glycolysis in Mycobacterium nonchromogenicum

Class: Carbohydrate degradation. Proteins placed by automatic annotation (unreviewed entries).

Sub-pathway: D-glyceraldehyde 3-phosphate and glycerone phosphate from D-glucose
Step 2 of 4: glucose-6-phosphate isomerase (EC 5.3.1.9). Genes: pgi (AWC18_02760, A0A1X1ZMY3)
  alpha-D-glucose 6-phosphate = beta-D-fructose 6-phosphate [RHEA:11816]
Step 3 of 4: 6-phosphofructokinase (EC 2.7.1.11). Genes: pfkA (AWC18_07320, A0A1X1ZGZ9)
  beta-D-fructose 6-phosphate + ATP = beta-D-fructose 1,6-bisphosphate + ADP + H(+) [RHEA:16109]
Step 3 of 4: 6-phosphofructokinase (EC 2.7.1.11); tagatose-6-phosphate kinase (EC 2.7.1.144). Genes: pfkA (AWC18_11030, A0A1X1ZBG7)
  beta-D-fructose 6-phosphate + ATP = beta-D-fructose 1,6-bisphosphate + ADP + H(+) [RHEA:16109]
  D-tagatofuranose 6-phosphate + ATP = D-tagatofuranose 1,6-bisphosphate + ADP + H(+) [RHEA:12420]
Step 4 of 4: fructose-bisphosphate aldolase (EC 4.1.2.13). Genes: AWC18_05825 (A0A1X1ZI83)
  beta-D-fructose 1,6-bisphosphate = D-glyceraldehyde 3-phosphate + dihydroxyacetone phosphate [RHEA:14729]

Sub-pathway: D-glyceraldehyde 3-phosphate from glycerone phosphate
Step 1 of 1: triose-phosphate isomerase (EC 5.3.1.1). Genes: tpiA (AWC18_02095, A0A1X1ZP71)
  D-glyceraldehyde 3-phosphate = dihydroxyacetone phosphate [RHEA:18585]

Sub-pathway: pyruvate from D-glyceraldehyde 3-phosphate
Step 2 of 5: phosphoglycerate kinase (EC 2.7.2.3). Genes: pgk (AWC18_02090, A0A1X1ZPK3)
  (2R)-3-phosphoglycerate + ATP = (2R)-3-phospho-glyceroyl phosphate + ADP [RHEA:14801]
Step 3 of 5: phosphoglycerate mutase (2,3-diphosphoglycerate-dependent) (EC 5.4.2.11); phosphoglycerate mutase (2,3-diphosphoglycerate-independent) (EC 5.4.2.12). Genes: gpmA (AWC18_06420, A0A1X1ZHW3)
  (2R)-2-phosphoglycerate = (2R)-3-phosphoglycerate [RHEA:15901]
Step 4 of 5: phosphopyruvate hydratase (EC 4.2.1.11). Genes: eno (AWC18_00420, A0A1X1ZL97)
  (2R)-2-phosphoglycerate = phosphoenolpyruvate + H2O [RHEA:10164]
Step 5 of 5: pyruvate kinase (EC 2.7.1.40). Genes: AWC18_14855 (A0A1X1Z703)
  pyruvate + ATP = phosphoenolpyruvate + ADP + H(+) [RHEA:18157]
